# Do003592.1 targets

Organism: Dichanthelium oligosanthes
Source: PlantRegMap
Method: promoter scan with the factor's binding motif, no further support

Genes with the motif in their promoter (735):
Do002088.1, Do024663.1, Do001464.1, Do001726.1, Do010172.1, Do029857.1, Do015222.1, Do021571.1, Do022726.1, Do020435.1, Do021819.1, Do025036.1, Do029268.1, Do026540.1, Do021060.1, Do018262.1, Do021853.1, Do018011.1, Do020529.1, Do013270.1, Do019581.1, Do009784.1, Do017993.1, Do012583.1, Do025180.1,
Do027464.1, Do015842.1, Do004682.1, Do011576.1, Do005796.1, Do016344.1, Do003776.1, Do021565.1, Do010596.1, Do016837.1, Do007936.1, Do027584.1, Do020308.1, Do005702.1, Do008568.1, Do026615.1, Do023597.1, Do012858.1, Do007982.1, Do011563.1, Do001193.1, Do022906.1, Do001741.1, Do015686.1, Do005178.1,
Do008217.1, Do029678.1, Do001470.1, Do004901.1, Do010017.1, Do000187.1, Do017640.1, Do007452.1, Do010425.1, Do003755.1, Do012374.1, Do022368.1, Do025971.1, Do028682.1, Do011165.1, Do011501.1, Do001135.1, Do012976.1, Do006428.1, Do028285.1, Do015418.1, Do013330.1, Do009341.1, Do013599.1, Do008023.1,
Do024092.1, Do028702.1, Do000045.1, Do008787.1, Do012906.1, Do018494.1, Do005510.1, Do029242.1, Do011173.1, Do000358.1, Do026803.1, Do016059.1, Do004372.1, Do006425.1, Do017003.1, Do004400.1, Do001278.1, Do022999.1, Do024074.1, Do021608.1, Do028967.1, Do016356.1, Do029013.1, Do018359.1, Do025851.1,
Do016343.1, Do022259.1, Do000803.1, Do029785.1, Do018988.1, Do019599.1, Do017977.1, Do016896.1, Do020512.1, Do028483.1, Do023435.1, Do011329.1, Do007392.1, Do022799.1, Do022910.1, Do013441.1, Do017718.1, Do029318.1, Do012605.1, Do018907.1, Do016000.1, Do000419.1, Do008385.1, Do019991.1, Do024365.1,
Do004152.1, Do016409.1, Do025645.1, Do023717.1, Do014049.1, Do002956.1, Do029267.1, Do015643.1, Do022144.1, Do012978.1, Do021347.1, Do024153.1, Do005600.1, Do021092.1, Do024113.1, Do027904.1, Do002778.1, Do028124.1, Do028214.1, Do020011.1, Do028654.1, Do025008.1, Do002370.1, Do002766.1, Do028933.1,
Do028961.1, Do022048.1, Do027213.1, Do018066.1, Do019099.1, Do013497.1, Do012920.1, Do030046.1, Do026012.1, Do017811.1, Do012080.1, Do019483.1, Do025095.1, Do010207.1, Do025977.1, Do014678.1, Do007079.1, Do014757.1, Do026376.1, Do026029.1, Do023222.1, Do008325.1, Do021411.1, Do012746.1, Do027473.1,
Do006521.1, Do015442.1, Do011471.1, Do020626.1, Do007509.1, Do029017.1, Do008318.1, Do001912.1, Do022218.1, Do003244.1, Do026426.1, Do028083.1, Do007551.1, Do001577.1, Do006864.1, Do025225.1, Do006940.1, Do025271.1, Do014215.1, Do021005.1, Do016923.1, Do002539.1, Do030012.1, Do003942.1, Do023355.1,
Do016137.1, Do025131.1, Do014513.1, Do006777.1, Do012347.1, Do030143.1, Do026664.1, Do001586.1, Do019244.1, Do017984.1, Do025335.1, Do008458.1, Do013837.1, Do015574.1, Do010063.1, Do001559.1, Do020085.1, Do017658.1, Do028398.1, Do010745.1, Do024937.1, Do020693.1, Do015873.1, Do025651.1, Do007397.1,
Do028865.1, Do007406.1, Do015878.1, Do029586.1, Do014202.1, Do005299.1, Do015540.1, Do029862.1, Do007382.1, Do026516.1, Do017628.1, Do006647.1, Do025966.1, Do025419.1, Do017835.1, Do019318.1, Do016327.1, Do012776.1, Do027994.1, Do021680.1, Do009891.1, Do026938.1, Do012962.1, Do021953.1, Do029220.1,
Do008110.1, Do002325.1, Do002946.1, Do021581.1, Do011079.1, Do012018.1, Do011990.1, Do024908.1, Do011284.1, Do018822.1, Do000097.1, Do021084.1, Do009075.1, Do019280.1, Do002000.1, Do005009.1, Do006605.1, Do020765.1, Do022102.1, Do008576.1, Do021302.1, Do019106.1, Do023988.1, Do004918.1, Do025388.1,
Do011323.1, Do017772.1, Do006197.1, Do012788.1, Do022696.1, Do022426.1, Do012149.1, Do011525.1, Do007426.1, Do009009.1, Do019868.1, Do003723.1, Do018461.1, Do015817.1, Do001942.1, Do021601.1, Do017242.1, Do016673.1, Do017791.1, Do025176.1, Do022583.1, Do008035.1, Do003349.1, Do019815.1, Do015119.1,
Do017377.1, Do024455.1, Do010932.1, Do014815.1, Do021012.1, Do007512.1, Do027508.1, Do003467.1, Do014001.1, Do024873.1, Do006351.1, Do026935.1, Do011608.1, Do027462.1, Do023453.1, Do014235.1, Do007360.1, Do004199.1, Do011891.1, Do024806.1, Do025315.1, Do023831.1, Do023440.1, Do004744.1, Do023913.1,
Do006173.1, Do023912.1, Do022200.1, Do012042.1, Do007465.1, Do018113.1, Do012302.1, Do015220.1, Do002016.1, Do022760.1, Do021925.1, Do026584.1, Do007446.1, Do022186.1, Do024439.1, Do012741.1, Do004275.1, Do024193.1, Do001522.1, Do001331.1, Do027301.1, Do023330.1, Do027197.1, Do023261.1, Do007853.1,
Do027122.1, Do020260.1, Do003565.1, Do002529.1, Do004172.1, Do022544.1, Do027074.1, Do019610.1, Do004935.1, Do012012.1, Do007883.1, Do006692.1, Do013049.1, Do009729.1, Do000023.1, Do010136.1, Do018525.1, Do008097.1, Do017732.1, Do002022.1, Do000583.1, Do014991.1, Do019767.1, Do018718.1, Do016943.1,
Do007059.1, Do021810.1, Do028022.1, Do014746.1, Do011476.1, Do020709.1, Do005255.1, Do027458.1, Do005346.1, Do006021.1, Do000564.1, Do021421.1, Do000579.1, Do002609.1, Do015280.1, Do024208.1, Do006353.1, Do000509.1, Do004313.1, Do024892.1, Do024103.1, Do004019.1, Do011231.1, Do024531.1, Do025304.1,
Do015599.1, Do013813.1, Do025540.1, Do023501.1, Do026871.1, Do001052.1, Do003185.1, Do017668.1, Do002712.1, Do025993.1, Do007245.1, Do015737.1, Do016087.1, Do018255.1, Do012270.1, Do017264.1, Do006629.1, Do000731.1, Do006825.1, Do015027.1, Do025477.1, Do003611.1, Do008083.1, Do004702.1, Do022225.1,
Do011629.1, Do020268.1, Do005653.1, Do021839.1, Do001164.1, Do006233.1, Do029634.1, Do008588.1, Do028501.1, Do029074.1, Do027400.1, Do007516.1, Do010867.1, Do015863.1, Do008570.1, Do021457.1, Do029314.1, Do006644.1, Do003698.1, Do005263.1, Do029273.1, Do009107.1, Do001691.1, Do006374.1, Do018513.1,
Do004513.1, Do022123.1, Do002585.1, Do012200.1, Do019458.1, Do010337.1, Do026370.1, Do019799.1, Do019446.1, Do010579.1, Do014913.1, Do006324.1, Do024523.1, Do010979.1, Do004984.1, Do012022.1, Do002052.1, Do028225.1, Do013824.1, Do021225.1, Do022078.1, Do004484.1, Do029539.1, Do005531.1, Do003132.1,
Do014738.1, Do001032.1, Do022874.1, Do006420.1, Do026535.1, Do027333.1, Do017163.1, Do001126.1, Do014082.1, Do018040.1, Do007761.1, Do023055.1, Do000574.1, Do026514.1, Do027468.1, Do024654.1, Do001936.1, Do011894.1, Do021649.1, Do020620.1, Do010110.1, Do029756.1, Do013541.1, Do002462.1, Do000740.1,
Do024463.1, Do027345.1, Do010836.1, Do000812.1, Do003400.1, Do003919.1, Do022377.1, Do020166.1, Do019773.1, Do003604.1, Do006376.1, Do011627.1, Do009477.1, Do027663.1, Do001439.1, Do007482.1, Do011753.1, Do006076.1, Do009966.1, Do029533.1, Do003974.1, Do003381.1, Do013018.1, Do029776.1, Do002641.1,
Do010656.1, Do018942.1, Do002399.1, Do001938.1, Do026591.1, Do019735.1, Do011812.1, Do010676.1, Do014180.1, Do013410.1, Do024018.1, Do017891.1, Do027800.1, Do005688.1, Do014537.1, Do002441.1, Do013425.1, Do008339.1, Do020261.1, Do010100.1, Do004792.1, Do007835.1, Do010364.1, Do015598.1, Do028705.1,
Do022513.1, Do009113.1, Do023577.1, Do000283.1, Do001401.1, Do027379.1, Do016604.1, Do013709.1, Do026085.1, Do010937.1, Do021106.1, Do027852.1, Do012362.1, Do025642.1, Do010191.1, Do018462.1, Do014526.1, Do020072.1, Do022929.1, Do015820.1, Do004095.1, Do025323.1, Do025265.1, Do009479.1, Do025307.1,
Do022792.1, Do002908.1, Do001384.1, Do014752.1, Do018026.1, Do025670.1, Do021620.1, Do021648.1, Do023715.1, Do016329.1, Do004021.1, Do027261.1, Do029399.1, Do011898.1, Do024559.1, Do025538.1, Do028560.1, Do021402.1, Do012534.1, Do017259.1, Do021598.1, Do019462.1, Do015441.1, Do014662.1, Do005080.1,
Do012195.1, Do000098.1, Do016712.1, Do023169.1, Do013226.1, Do016751.1, Do008534.1, Do025289.1, Do014254.1, Do009066.1, Do008567.1, Do027889.1, Do013187.1, Do008940.1, Do004017.1, Do000967.1, Do019239.1, Do017759.1, Do029871.1, Do014015.1, Do023999.1, Do003643.1, Do006728.1, Do014431.1, Do006059.1,
Do013667.1, Do026068.1, Do001512.1, Do015731.1, Do026715.1, Do004406.1, Do025459.1, Do020958.1, Do004809.1, Do008108.1, Do005190.1, Do029510.1, Do019185.1, Do024083.1, Do006335.1, Do000460.1, Do012461.1, Do007061.1, Do019039.1, Do016702.1, Do005062.1, Do026710.1, Do014456.1, Do005121.1, Do018037.1,
Do023539.1, Do011833.1, Do022410.1, Do012000.1, Do007632.1, Do015349.1, Do001380.1, Do003678.1, Do016655.1, Do022439.1, Do009556.1, Do006020.1, Do029905.1, Do021602.1, Do025633.1, Do029387.1, Do000272.1, Do003057.1, Do002978.1, Do002190.1, Do024846.1, Do012419.1, Do028337.1, Do021253.1, Do006088.1,
Do010422.1, Do014024.1, Do022762.1, Do025404.1, Do012427.1, Do016659.1, Do018575.1, Do015913.1, Do013072.1, Do002377.1, Do029652.1, Do021053.1, Do017033.1, Do008039.1, Do028339.1, Do020265.1, Do029585.1, Do016143.1, Do020344.1, Do000435.1, Do019369.1, Do007001.1, Do015362.1, Do007722.1, Do023079.1,
Do020311.1, Do026791.1, Do026026.1, Do008811.1, Do029570.1, Do004896.1, Do010533.1, Do026351.1, Do008397.1, Do018749.1, Do016777.1, Do021052.1, Do015637.1, Do026931.1, Do005855.1, Do007417.1, Do003162.1, Do006199.1, Do009296.1, Do011127.1, Do013533.1, Do008890.1, Do018470.1, Do014721.1, Do029765.1,
Do002003.1, Do010071.1, Do005174.1, Do012097.1, Do002759.1, Do029748.1, Do008428.1, Do024694.1, Do018425.1, Do000510.1
